Pathway: Taurine and hypotaurine metabolism - Paraburkholderia hospita
KEGG pathway phs00430
Organism: Paraburkholderia hospita (Prokaryotes > Bacteria > Betaproteobacteria > Paraburkholderia)
Projected from a reference pathway through KEGG orthologs, so not all of it need apply to this organism.
Class: Metabolism > Metabolism of other amino acids

Phosphate acetyltransferase-acetate kinase pathway, acetyl-CoA => acetate (module M00579, complete in this genome)
1) Acetyl-CoA <=> Acetyl phosphate. Acetyl-CoA + Orthophosphate <=> CoA + Acetyl phosphate (R00230, EC 2.3.1.8). Catalysed by phosphate acetyltransferase: C2L64_28855.
2) Acetyl phosphate <=> Acetate. ATP + Acetate <=> ADP + Acetyl phosphate (R00315, EC 2.7.2.1). Catalysed by acetate kinase: C2L64_28860.

Further reactions
- L-Glutamate => 2-Oxoglutarate. L-Glutamate + NAD+ + H2O <=> 2-Oxoglutarate + Ammonia + NADH + H+ (R00243, EC 1.4.1.2). Catalysed by glutamate dehydrogenase: C2L64_21545.
- Taurine => 5-L-Glutamyl-taurine. (5-L-Glutamyl)-peptide + Taurine <=> Peptide + 5-L-Glutamyl-taurine (R01687, EC 2.3.2.2). Catalysed by gamma-glutamyltranspeptidase / glutathione hydrolase: ggt (C2L64_05035), ggt (C2L64_31205), C2L64_36490, C2L64_24470.
- L-Alanine <=> Pyruvate. L-Alanine + NAD+ + H2O <=> Pyruvate + Ammonia + NADH + H+ (R00396, EC 1.4.1.1). Catalysed by alanine dehydrogenase: ald (C2L64_33570), ald (C2L64_40620).

Modules complete in this genome
- Phosphate acetyltransferase-acetate kinase pathway, acetyl-CoA => acetate (M00579)
